Acetyl-CoA biosynthesis in Apibacter muscae

Class: Metabolic intermediate biosynthesis. Proteins placed by automatic annotation (unreviewed entries).

Sub-pathway: acetyl-CoA from acetate
Step 1 of 2: acetate kinase (EC 2.7.2.1). Genes: ackA (ETU09_10260, A0A563D773)
  acetate + ATP = acetyl phosphate + ADP [RHEA:11352]
Step 2 of 2: phosphate acetyltransferase (EC 2.3.1.8). Genes: ETU09_01055 (A0A563DKI8)
  acetyl-CoA + phosphate = acetyl phosphate + CoA [RHEA:19521]
